Carbohydrate metabolism > oxidative pentose phosphate pathway > non-oxidative phase > transaldolase
Brachypodium distachyon, MapMan bin assignment (PLAZA 5.0)

Identifier: 3.9.2.4
Parent bin: Carbohydrate metabolism > oxidative pentose phosphate pathway > non-oxidative phase

Genes assigned to this bin (1):
- LOC100830710 (transaldolase)
